Isopentenyl diphosphate biosynthesis via DXP pathway in Acaryochloris thomasi RCC1774

Class: Isoprenoid biosynthesis. Proteins placed by automatic annotation (unreviewed entries).

Sub-pathway: isopentenyl diphosphate from 1-deoxy-D-xylulose 5-phosphate
Step 1 of 6: 1-deoxy-D-xylulose-5-phosphate reductoisomerase (EC 1.1.1.267). Genes: dxr_1 (C1752_00720, A0A2W1JMY8)
  2-C-methyl-D-erythritol 4-phosphate + NADP(+) = 1-deoxy-D-xylulose 5-phosphate + NADPH + H(+) [RHEA:13717]
Step 2 of 6: 2-C-methyl-D-erythritol 4-phosphate cytidylyltransferase (EC 2.7.7.60). Genes: ispD_1 (C1752_02741, A0A2W1JHT2)
  2-C-methyl-D-erythritol 4-phosphate + CTP + H(+) = 4-CDP-2-C-methyl-D-erythritol + diphosphate [RHEA:13429]
Step 3 of 6: 4-(cytidine 5'-diphospho)-2-C-methyl-D-erythritol kinase (EC 2.7.1.148). Genes: ispE_1 (C1752_01100, A0A2W1K372)
  4-CDP-2-C-methyl-D-erythritol + ATP = 4-CDP-2-C-methyl-D-erythritol 2-phosphate + ADP + H(+) [RHEA:18437]
Step 4 of 6: 2-C-methyl-D-erythritol 2,4-cyclodiphosphate synthase (EC 4.6.1.12). Genes: ispF_1 (C1752_01151, A0A2W1JXQ1)
  4-CDP-2-C-methyl-D-erythritol 2-phosphate = 2-C-methyl-D-erythritol 2,4-cyclic diphosphate + CMP [RHEA:23864]
Step 5 of 6: (E)-4-hydroxy-3-methylbut-2-enyl-diphosphate synthase (ferredoxin) (EC 1.17.7.1). Genes: ispG_2 (C1752_07256, A0A2W1JPU4)
  (2E)-4-hydroxy-3-methylbut-2-enyl diphosphate + 2 oxidized [2Fe-2S]-[ferredoxin] + H2O = 2-C-methyl-D-erythritol 2,4-cyclic diphosphate + 2 reduced [2Fe-2S]-[ferredoxin] + H(+) [RHEA:26119]
Step 6 of 6: 4-hydroxy-3-methylbut-2-enyl diphosphate reductase (EC 1.17.7.4). Genes: ispH_1 (C1752_02821, A0A2W1JHJ9)
  isopentenyl diphosphate + 2 oxidized [2Fe-2S]-[ferredoxin] + H2O = (2E)-4-hydroxy-3-methylbut-2-enyl diphosphate + 2 reduced [2Fe-2S]-[ferredoxin] + 2 H(+) [RHEA:24488]
  dimethylallyl diphosphate + 2 oxidized [2Fe-2S]-[ferredoxin] + H2O = (2E)-4-hydroxy-3-methylbut-2-enyl diphosphate + 2 reduced [2Fe-2S]-[ferredoxin] + 2 H(+) [RHEA:24825]
